Sulfate assimilation in Centropus unirufus

Class: Sulfur metabolism. Proteins placed by automatic annotation (unreviewed entries).

Other members. Genes: Papss2 (CENUNI_R09238, A0A7K4ZKM2), Papss1 (CENUNI_R00555, A0A7K4ZN76)
